MapMan bin: Protein biosynthesis > ribosome biogenesis > large ribosomal subunit (LSU) > LSU processome > pre-60S ribosomal subunit nuclear assembly > ARPF2-ARRS1 assembly complex > component ARPF2
Species: Eucalyptus grandis
Database: MapMan bin assignment (PLAZA 5.0)
Identifier: 17.1.2.2.1.11.1
Parent bin: Protein biosynthesis > ribosome biogenesis > large ribosomal subunit (LSU) > LSU processome > pre-60S ribosomal subunit nuclear assembly > ARPF2-ARRS1 assembly complex

Genes assigned to this bin (1):
- LOC104438427 (ribosome production factor 2 homolog)
